# Photosynthesis > photophosphorylation > linear electron flow > ferredoxin-NADP reductase (FNR) activity

Organism: Zea mays
Source: MapMan bin assignment (PLAZA 5.0)

Photosynthesis > photophosphorylation > linear electron flow > ferredoxin-NADP reductase (FNR) activity > ferredoxin-NADP oxidoreductase (3):
LOC100282643, LOC541626, LOC542558

Photosynthesis > photophosphorylation > linear electron flow > ferredoxin-NADP reductase (FNR) activity > FNR membrane-tethering (2):
- LOC100192599 (Rhodanese-like domain-containing protein 4 chloroplastic)
- LOC100281300 (tic62 protein)

Photosynthesis > photophosphorylation > linear electron flow > ferredoxin-NADP reductase (FNR) activity > FNR-regulatory protein (LIR1) (4):
LOC100281148 LOC103650613 Zm00001eb182180 Zm00001eb390880

Identifier: 1.1.5.2
Parent bin: Photosynthesis > photophosphorylation > linear electron flow
Child terms with annotated genes: Photosynthesis > photophosphorylation > linear electron flow > ferredoxin-NADP reductase (FNR) activity > ferredoxin-NADP oxidoreductase (3); Photosynthesis > photophosphorylation > linear electron flow > ferredoxin-NADP reductase (FNR) activity > FNR membrane-tethering (2); Photosynthesis > photophosphorylation > linear electron flow > ferredoxin-NADP reductase (FNR) activity > FNR-regulatory protein (LIR1) (4)
